Organism: Zea mays
Source: MapMan bin assignment (PLAZA 5.0)

Genes assigned to this bin (6):
- LOC542586 (histidine-containing phosphotransfer protein)
- LOC541625 (histidine-containing phosphotransfer protein 2)
- LOC542596 (his-containing phosphotransfer protein)
- LOC103630112 (Histidine-containing phosphotransfer protein 4)
- LOC100281022 (uncharacterized LOC100281022)
- LOC100217045 (uncharacterized LOC100217045)

MapMan bin: Phytohormone action > cytokinin > perception and signal transduction > signal transducer (AHP)
Identifier: 11.4.2.2
Parent bin: Phytohormone action > cytokinin > perception and signal transduction
